Organism: Zostera marina
Source: MapMan bin assignment (PLAZA 5.0)

Component LUG/LUH (5):
Zosma06g08660, Zosma01g38480, Zosma01g38490, Zosma05g28810, Zosma05g22500

Adapter component SEU/SLK (3):
Zosma01g35360, Zosma01g41990, Zosma05g33440

MapMan bin: RNA biosynthesis > transcriptional regulation > transcriptional repression > LEUNIG-SEUSS repressor complex
Identifier: 15.5.51.6
Parent bin: RNA biosynthesis > transcriptional regulation > transcriptional repression
Child terms with annotated genes: RNA biosynthesis > transcriptional regulation > transcriptional repression > LEUNIG-SEUSS repressor complex > component LUG/LUH (5); RNA biosynthesis > transcriptional regulation > transcriptional repression > LEUNIG-SEUSS repressor complex > adapter component SEU/SLK (3)
